Organism: Zoysia japonica ssp. nagirizaki
Source: MapMan bin assignment (PLAZA 5.0)

Genes assigned to this bin (1):
- Zjn_sc00023.1.g06100.1.am.mkhc

MapMan bin: Amino acid metabolism > biosynthesis > aspartate family > aspartate-derived amino acids > methionine > salvage pathway > methylthioribose kinase (MTK)
Identifier: 4.1.2.2.6.4.2
Parent bin: Amino acid metabolism > biosynthesis > aspartate family > aspartate-derived amino acids > methionine > salvage pathway
